alpha-Linolenic acid metabolism in Mycobacterium ulcerans (strain Agy99)
Subsystem of Path2Models BMID000000141880, a genome-scale metabolic model of Mycobacterium ulcerans (strain Agy99). It holds 9 reactions and 22 genes.
The model assigns no subsystems; reactions are grouped by the KEGG pathway of their KEGG reaction, so a group may be only a fragment of its pathway. Arrows are two-way because the pipeline did not curate directions.

1. R07896, EC 1.3.3.6
   FADH2 + OPC4-trans-2-enoyl-CoA ⇌ OPC4-CoA + FAD  (intracellular)
   Genes: MUL_1233

2. R07895, EC 2.3.1.16
   CoA + OPC6-3-ketoacyl-CoA ⇌ acetyl-CoA(4-) + OPC4-CoA  (intracellular)
   Genes: MUL_0971 or MUL_2143 or MUL_2563

3. R07899, EC 2.3.1.16
   CoA + OPC4-3-ketoacyl-CoA ⇌ acetyl-CoA(4-) + jasmonoyl-CoA  (intracellular)
   Genes: MUL_0971 or MUL_2143 or MUL_2563

4. R07891, EC 2.3.1.16
   CoA + OPC8-3-ketoacyl-CoA ⇌ acetyl-CoA(4-) + OPC6-CoA  (intracellular)
   Genes: MUL_0971 or MUL_2143 or MUL_2563

5. R07892, EC 1.3.3.6
   FADH2 + OPC6-trans-2-enoyl-CoA ⇌ OPC6-CoA + FAD  (intracellular)
   Genes: MUL_1233

6. R07888, EC 1.3.3.6
   FADH2 + OPC8-trans-2-enoyl-CoA ⇌ OPC8-CoA + FAD  (intracellular)
   Genes: MUL_1233

7. R07889, EC 4.2.1.17, 4.2.1.74
   H2O + OPC8-trans-2-enoyl-CoA ⇌ OPC8-3-hydroxyacyl-CoA  (intracellular)
   Genes: MetaCyc_GCUY_404_MONOMER or MetaCyc_GCUY_405_MONOMER or MetaCyc_GCUY_431_MONOMER or MetaCyc_GCUY_727_MONOMER or MetaCyc_GCUY_899_MONOMER or MetaCyc_GCUY_941_MONOMER or MetaCyc_GCUY_943_MONOMER or MetaCyc_GCUY_1168_MONOMER or MetaCyc_GCUY_1296_MONOMER or MetaCyc_GCUY_1302_MONOMER or MetaCyc_GCUY_1588_MONOMER or MetaCyc_GCUY_1652_MONOMER or MetaCyc_GCUY_2066_MONOMER or MetaCyc_GCUY_3447_MONOMER or MetaCyc_GCUY_4004_MONOMER or MetaCyc_GCUY_4192_MONOMER or MetaCyc_GCUY_4228_MONOMER or MetaCyc_GCUY_4799_MONOMER

8. R07897, EC 4.2.1.17, 4.2.1.74
   H2O + OPC4-trans-2-enoyl-CoA ⇌ OPC4-3-hydroxyacyl-CoA  (intracellular)
   Genes: MetaCyc_GCUY_404_MONOMER or MetaCyc_GCUY_405_MONOMER or MetaCyc_GCUY_431_MONOMER or MetaCyc_GCUY_727_MONOMER or MetaCyc_GCUY_899_MONOMER or MetaCyc_GCUY_941_MONOMER or MetaCyc_GCUY_943_MONOMER or MetaCyc_GCUY_1168_MONOMER or MetaCyc_GCUY_1296_MONOMER or MetaCyc_GCUY_1302_MONOMER or MetaCyc_GCUY_1588_MONOMER or MetaCyc_GCUY_1652_MONOMER or MetaCyc_GCUY_2066_MONOMER or MetaCyc_GCUY_3447_MONOMER or MetaCyc_GCUY_4004_MONOMER or MetaCyc_GCUY_4192_MONOMER or MetaCyc_GCUY_4228_MONOMER or MetaCyc_GCUY_4799_MONOMER

9. R07893, EC 4.2.1.17, 4.2.1.74
   H2O + OPC6-trans-2-enoyl-CoA ⇌ OPC6-3-hydroxyacyl-CoA  (intracellular)
   Genes: MetaCyc_GCUY_404_MONOMER or MetaCyc_GCUY_405_MONOMER or MetaCyc_GCUY_431_MONOMER or MetaCyc_GCUY_727_MONOMER or MetaCyc_GCUY_899_MONOMER or MetaCyc_GCUY_941_MONOMER or MetaCyc_GCUY_943_MONOMER or MetaCyc_GCUY_1168_MONOMER or MetaCyc_GCUY_1296_MONOMER or MetaCyc_GCUY_1302_MONOMER or MetaCyc_GCUY_1588_MONOMER or MetaCyc_GCUY_1652_MONOMER or MetaCyc_GCUY_2066_MONOMER or MetaCyc_GCUY_3447_MONOMER or MetaCyc_GCUY_4004_MONOMER or MetaCyc_GCUY_4192_MONOMER or MetaCyc_GCUY_4228_MONOMER or MetaCyc_GCUY_4799_MONOMER

Genes: MUL_1233, MUL_0971, MUL_2143, MUL_2563, MetaCyc_GCUY_404_MONOMER, MetaCyc_GCUY_405_MONOMER, MetaCyc_GCUY_431_MONOMER, MetaCyc_GCUY_727_MONOMER, MetaCyc_GCUY_899_MONOMER, MetaCyc_GCUY_941_MONOMER, MetaCyc_GCUY_943_MONOMER, MetaCyc_GCUY_1168_MONOMER, MetaCyc_GCUY_1296_MONOMER, MetaCyc_GCUY_1302_MONOMER, MetaCyc_GCUY_1588_MONOMER, MetaCyc_GCUY_1652_MONOMER, MetaCyc_GCUY_2066_MONOMER, MetaCyc_GCUY_3447_MONOMER, MetaCyc_GCUY_4004_MONOMER, MetaCyc_GCUY_4192_MONOMER, MetaCyc_GCUY_4228_MONOMER, MetaCyc_GCUY_4799_MONOMER